Complex: Predicted complex CSNK2A1-NKAP-NKAPL-RSRC1 and others
Organism: Homo sapiens
Complex Portal accession: CPX-14603

Components:
- CSNK2A1 (Casein kinase II subunit alpha, UniProt P68400)
- NKAPL (NKAP-like protein, UniProt Q5M9Q1)
- NKAP (NF-kappa-B-activating protein, UniProt Q8N5F7)
- RSRC1 (Serine/Arginine-related protein 53, UniProt Q96IZ7)
- ZCCHC17 (Zinc finger CCHC domain-containing protein 17, UniProt Q9NP64)

hu.MAP: huMAP3_09368.1
Evidence: machine learning method evidence used in automatic assertion (ECO:0008004)